Organism: Rhizobium johnstonii 3841. Proteins placed by automatic annotation (unreviewed entries).

Other members. Genes: acpXL (RL2817, Q1MFG7)

Pathway: KDO(2)-lipid A biosynthesis (glycolipid biosynthesis) in Rhizobium johnstonii 3841.
